DNA > unspecified;RNA > regulation of transcription
Chlamydomonas reinhardtii, MapMan bin assignment (MapMan 3, JGI v5.5)

Parent bin: DNA > unspecified;RNA
Child terms with annotated genes: DNA > unspecified;RNA > regulation of transcription > unclassified;RNA (1); DNA > unspecified;RNA > regulation of transcription > MYB domain transcription factor family (1); DNA > unspecified;RNA > regulation of transcription > unclassified (1)

DNA > unspecified;RNA > regulation of transcription > unclassified;RNA (1):
- CHLRE_16g652900v5 (uncharacterized protein)

DNA > unspecified;RNA > regulation of transcription > MYB domain transcription factor family (1):
CHLRE_13g570150v5

DNA > unspecified;RNA > regulation of transcription > unclassified (1):
CHLRE_03g169800v5
